Glutathione biosynthesis in Lautropia mirabilis ATCC 51599

Class: Sulfur metabolism. Proteins placed by automatic annotation (unreviewed entries).

Sub-pathway: glutathione from L-cysteine and L-glutamate
Step 1 of 2: glutamate--cysteine ligase (EC 6.3.2.2). Genes: gshA (HMPREF0551_1955, E7RZ41)
  L-cysteine + L-glutamate + ATP = gamma-L-glutamyl-L-cysteine + ADP + phosphate + H(+) [RHEA:13285]
Step 2 of 2: glutathione synthase (EC 6.3.2.3). Genes: gshB (HMPREF0551_2203, E7RZT9)
  gamma-L-glutamyl-L-cysteine + glycine + ATP = glutathione + ADP + phosphate + H(+) [RHEA:13557]
